Organism: Rattus norvegicus (translated from human by orthology)
Evidence: text mining, prediction, high-throughput screens or automatic expansion of pathway diagrams; not curated as such by hand

Text-mined or predicted regulation:
- Transcription factors without a cited paper, each regulates transcription of [this gene product]: A0A8I5ZMQ8, A6IHU9, A6KC47, Egr1, Ets1, Foxa1, Gata2, Hnf4a, Prdm14, Runx1, Tfap2c, Tp53 [PAZAR, DoRothEA confidence D]; Nr2c2, Smad5 [ReMap, DoRothEA confidence D]; Tbp [IntAct, DoRothEA confidence D]

Target: A6HVR8
Identifier: A6HVR8